Type VI secretion system in Runella slithyformis DSM 19594

Genome GCF_000218895.1 (Bacteroidota); 4 of 25 orthologous groups present.

- TssI, Type VI secretion system spike component VgrG/TssI (COG3501): RUNSL_RS25550 (WP_013930790.1, 597 aa)
- TssK, Type VI secretion system baseplate component TssK/ImpJ/VasE (COG3522): RUNSL_RS25580 (WP_013930796.1, 370 aa)
- TssN, Type VI secretion system transmembrane protein TssN (COG6047): RUNSL_RS25575 (WP_013930795.1, 282 aa)
- PAAR, Type VI secretion system tip component, contains N-terminal Pro-Ala-Ala-Arg (PAAR) domain (COG4104): RUNSL_RS25585 (WP_013930797.1, 99 aa)
Not found in this genome: TssA (COG3515), TssB (COG3516), TssC (COG3517), TssD (COG3157), TssE (COG3518), TssF (COG3519), TssG (COG3520), TssJ (COG3521), TssL (COG3455), TssM (COG3523), TssO (COG6048), Fha1 (COG3456), TagF (COG3913), TagJ (COG4455), TagO (COG6040), Tai4 (COG6045), Tsi6 (COG6042), Tsi6 (COG6043), TsiV (COG6046), Tae4 (COG6044), VasL (COG6041)
